One subsystem of Gut microbiome atlas model msp_0541, a genome-scale metabolic model of unclassified Clostridiales 5 (metagenomic species pangenome msp_0541): 12 reactions.
The model file names no subsystems; reactions are grouped by the subsystem or pathway that their identifiers have in BiGG, VMH, KEGG or MetaCyc, so a group may be only a fragment of its pathway.

1. Glycerol:NAD+ oxidoreductase, EC 1.1.1.1, 1.1.1.2, 1.1.1.21, 1.1.1.72
   NADH + H+ + D-Glyceraldehyde => NAD + Glycerol  (cytosol)

2. ATP:glycerol 3-phosphotransferase, EC 2.7.1.30
   ATP + Glycerol => ADP + Glycerol-3-phosphate  (cytosol)

3. acyl-CoA:sn-glycerol-3-phosphate 1-O-acyltransferase, EC 2.3.1.15
   Glycerol-3-phosphate + Acyl-CoA => CoA + 1-Acyl-sn-glycerol 3-phosphate  (cytosol)

4. 1-acylglycerol-3-phosphate O-acyltransferase, EC 2.3.1.51
   1-Acyl-sn-glycerol 3-phosphate + Acyl-CoA => CoA + 1,2-diacyl-sn-glycerol 3-phosphate  (cytosol)

5. Glycerol:NADP+ oxidoreductase, EC 1.1.1.1, 1.1.1.2, 1.1.1.21, 1.1.1.72
   NADPH + H+ + D-Glyceraldehyde => NADP + Glycerol  (cytosol)

6. Digalactosyl-diacylglycerol galactohydrolase, EC 3.2.1.22
   H2O + DGDG => Galactose + MGDG  (cytosol)

7. Glycerol-ester acylhydrolase, EC 3.1.1.23, 3.1.1.79
   H2O + Glyceride => Carboxylic acid + H+ + Glycerol  (cytosol)

8. ATP:1,2-diacylglycerol 3-phosphotransferase, EC 2.7.1.107
   ATP + 1,2-Diacyl-sn-glycerol => ADP + 1,2-diacyl-sn-glycerol 3-phosphate  (cytosol)

9. 1,2-Diacyl-sn-glycerol acylhydrolase, EC 3.1.1.3, 3.1.1.79
   H2O + 1,2-Diacyl-sn-glycerol => Carboxylic acid + H+ + Glyceride  (cytosol)

10. UDPglucose:1,2-diacylglycerol 3-D-glucosyltransferase, EC 2.4.1.157
   UDP-glucose + 1,2-Diacyl-sn-glycerol <=> UDP + Glcbeta1->3acyl2Gro  (cytosol)

11. Diglucosyl diacylglycerol synthase, EC 2.4.1.-
   UDP-glucose + Glcbeta1->3acyl2Gro <=> UDP + Diglucosyl-diacylglycerol  (cytosol)

12. Phosphatidylglycerol:membrane-derived-oligosaccharide-D-glucose, EC 2.7.8.20
   Phosphatidylglycerol + Diglucosyl-diacylglycerol <=> 1,2-Diacyl-sn-glycerol + Glycerophosphoglycoglycerolipid  (cytosol)

Subsystem: Glycerolipid metabolism